G1/S transition

Organism: Aegilops umbellulata
Source: Plant Reactome R-AUM-9640887

Inferred computationally, by protein orthology, from the curated rice pathway; names of forms and residue numbers follow that pathway's proteins.

Parent pathway: Mitosis
Child pathways:
- Assembly of pre-replication complex (followed by: Activation of pre-replication complex)
- Activation of pre-replication complex

Steps in order:

(1) Activation of E2F:DP complex
Reaction: DP:E2F:RBR => DP:E2F + Phospho-RBR
Compartment: nucleoplasm
Catalysed by: Phospho-CDKA:CycD, cyclin-dependent protein serine/threonine kinase activity (EC 2.7.11.22)
Where:
  DP:E2F:RBR = complex of DP, E2F, RBR
  DP = any of AeUmb.TA1851.r1.3UG0017040, AeUmb.TA1851.r1.1UG0013840
  E2F = any of AeUmb.TA1851.r1.4UG0021900, AeUmb.TA1851.r1.5UG0013410, Homologues of E2F3
  Homologues of E2F3 = any of AeUmb.TA1851.r1.2UG0050500, AeUmb.TA1851.r1.2UG0050460
  RBR = any of AeUmb.TA1851.r1.7UG0007020, AeUmb.TA1851.r1.6UG0001910
  DP:E2F = complex of DP, E2F
  Phospho-RBR = any of phospho-AeUmb.TA1851.r1.7UG0007020, phospho-AeUmb.TA1851.r1.6UG0001910
  phospho-AeUmb.TA1851.r1.7UG0007020: with phosphorylated residue
  phospho-AeUmb.TA1851.r1.6UG0001910: with phosphorylated residue
  Phospho-CDKA:CycD = complex of CycD, Phospho-CDKA
  CycD = any of AeUmb.TA1851.r1.5UG0021050, AeUmb.TA1851.r1.5UG0016930, Homologues of CycD4-1
  Homologues of CycD4-1 = any of AeUmb.TA1851.r1.5UG0025460, AeUmb.TA1851.r1.5UG0025480
  Phospho-CDKA = any of phospho-AeUmb.TA1851.r1.2UG0008750, phospho-AeUmb.TA1851.r1.6UG0021480
  phospho-AeUmb.TA1851.r1.2UG0008750: with phosphorylated residue
  phospho-AeUmb.TA1851.r1.6UG0021480: with phosphorylated residue

Members (sub-pathways included) (45): AeUmb.TA1851.r1.1UG0002910, AeUmb.TA1851.r1.1UG0008630, AeUmb.TA1851.r1.1UG0009520, AeUmb.TA1851.r1.1UG0012360, AeUmb.TA1851.r1.1UG0013840, AeUmb.TA1851.r1.1UG0013910, AeUmb.TA1851.r1.1UG0016350, AeUmb.TA1851.r1.1UG0025650, AeUmb.TA1851.r1.1UG0029380, AeUmb.TA1851.r1.2UG0002200, AeUmb.TA1851.r1.2UG0008750, AeUmb.TA1851.r1.2UG0014720, AeUmb.TA1851.r1.2UG0050460, AeUmb.TA1851.r1.2UG0050500, AeUmb.TA1851.r1.2UG0051520, AeUmb.TA1851.r1.3UG0001130, AeUmb.TA1851.r1.3UG0010460, AeUmb.TA1851.r1.3UG0016760, AeUmb.TA1851.r1.3UG0017040, AeUmb.TA1851.r1.3UG0026110, AeUmb.TA1851.r1.3UG0027240, AeUmb.TA1851.r1.4UG0000860, AeUmb.TA1851.r1.4UG0005960, AeUmb.TA1851.r1.4UG0021900, AeUmb.TA1851.r1.4UG0036150, AeUmb.TA1851.r1.4UG0041120, AeUmb.TA1851.r1.5UG0009760, AeUmb.TA1851.r1.5UG0013410, AeUmb.TA1851.r1.5UG0015110, AeUmb.TA1851.r1.5UG0016930, AeUmb.TA1851.r1.5UG0021050, AeUmb.TA1851.r1.5UG0025460, AeUmb.TA1851.r1.5UG0025480, AeUmb.TA1851.r1.5UG0033500, AeUmb.TA1851.r1.5UG0039690, AeUmb.TA1851.r1.6UG0001910, AeUmb.TA1851.r1.6UG0004760, AeUmb.TA1851.r1.6UG0007300, AeUmb.TA1851.r1.6UG0019810, AeUmb.TA1851.r1.6UG0021480, AeUmb.TA1851.r1.7UG0001800, AeUmb.TA1851.r1.7UG0007020, AeUmb.TA1851.r1.7UG0023100, AeUmb.TA1851.r1.7UG0024920, AeUmb.TA1851.r1.7UG0032560